# diclofenac pharmacodynamics pathway

Organism: Ictidomys tridecemlineatus
Source: Rat Genome Database Pathway Ontology annotations
Evidence codes: ISO sequence orthology

The pathway of diclofenac-target interaction and of the biochemical or physiological responses to drug. The drug is used for the treatment of various joint diseases and in pain management. Genetic variations can cause differences in the response of the organism to the drug.

Genes annotated directly: ISO from SMPDB (21):
- Alox12b (arachidonate 12-lipoxygenase, 12R type)
- Ptges (prostaglandin E synthase)
- Ptgds (prostaglandin D2 synthase)
- Ltc4s (leukotriene C4 synthase)
- Ggt1 (gamma-glutamyltransferase 1)
- Ephx2 (epoxide hydrolase 2)
- Alox15 (arachidonate 15-lipoxygenase)
- Ptgs2 (prostaglandin-endoperoxide synthase 2)
- Cyp2j2 (cytochrome P450 family 2 subfamily J member 2)
- Cyp2e1 (cytochrome P450 family 2 subfamily E member 1)
- Cbr1 (carbonyl reductase 1)
- Ptgis (prostaglandin I2 synthase)
- Lta4h (leukotriene A4 hydrolase)
- Cyp2u1 (cytochrome P450 family 2 subfamily U member 1)
- Prxl2b (peroxiredoxin like 2B)
- Tbxas1 (thromboxane A synthase 1)
- Ptgs1 (prostaglandin-endoperoxide synthase 1)
- Gpx1 (glutathione peroxidase 1)
- Pla2g4b (phospholipase A2 group IVB)
- Alox15b (arachidonate 15-lipoxygenase type B)
- Alox5 (arachidonate 5-lipoxygenase)

Identifier: PW:0002087
Parent terms: is a diclofenac drug pathway
